Haecon_GEMv09 (haecon-GEM): Transport reactions (part 12 of 16)
Organism: Haemonchus contortus
3898 reactions and 266 genes.

2932. Transport of Suberyl Carnitine (MAR11265)
   Suberyl Carnitine [extracellular] <-> Suberyl Carnitine [cytosol]

2933. Transport of Lauroyl Carnitine (MAR11266)
   dodecanoylcarnitine [extracellular] <-> dodecanoylcarnitine [cytosol]

2934. Transport of Dodecenoyl Carnitine (MAR11267)
   Dodecenoyl Carnitine [extracellular] <-> Dodecenoyl Carnitine [cytosol]

2935. Transport of Decadienoyl Carnitine (MAR11268)
   Decadienoyl Carnitine [extracellular] <-> Decadienoyl Carnitine [cytosol]

2936. Transport of Isovaleryl Carnitine (MAR11271)
   Isovaleryl Carnitine [extracellular] <-> Isovaleryl Carnitine [cytosol]

2937. Transport of Tetradecadienoyl Carnitine (MAR11278)
   Tetradecadienoyl Carnitine [extracellular] <-> Tetradecadienoyl Carnitine [cytosol]

2938. Transport of Tetradecenoyl Carnitine (MAR11279)
   Tetradecenoyl Carnitine [extracellular] <-> Tetradecenoyl Carnitine [cytosol]

2939. Intracellular Transport for Benzoyl-Glycine (MAR11288)
   hippurate [mitochondria] <-> hippurate [cytosol]

2940. Transport of Hippurate (Benzoylglycine), Extracellular (MAR09930)
   hippurate [cytosol] <-> hippurate [extracellular]

2941. Transport of Phenylacetylglycine, Mitochondrial (MAR11289)
   phenylacetylglycine [mitochondria] <-> phenylacetylglycine [cytosol]

2942. Transport of phenylacetylglycine (MAR08798)
   phenylacetylglycine [cytosol] <-> phenylacetylglycine [extracellular]

2943. Transport of Homocystine (MAR11300)
   L-Homocystine [cytosol] <-> L-Homocystine [extracellular]

2944. Transport of Phosphatidate, Mitochondrial (MAR11302), EC 3.2.1.18
   phosphatidate-LD-TAG pool [cytosol] <-> phosphatidate-LD-TAG pool [mitochondria]

2945. 3-Methoxytyramine Secretion via Secretory Vesicle (ATP Driven) (MAR11306)
   3 3-methoxytyramine [cytosol] + 2 ATP [cytosol] + 2 H2O [cytosol] -> 2 ADP [cytosol] + 2 H+ [cytosol] + 2 Pi [cytosol] + 3 3-methoxytyramine [extracellular]

2946. Homocysteine Transport, Extracellular (MAR11313)
   homocysteine [extracellular] <-> homocysteine [cytosol]

2947. Spermine Transport via Proton Antiport (MAR11317)
   H+ [cytosol] + spermine [extracellular] <-> H+ [extracellular] + spermine [cytosol]

2948. MAR06928
   spermine [cytosol] <-> spermine [peroxisome]

2949. Proton Diffusion (MAR11318)
   H+ [extracellular] <-> H+ [cytosol]

2950. Core4 (Mucin O-Glycan) Export (MAR11324)
   core 4 [Golgi apparatus] -> core 4 [extracellular]

2951. Core5 (Mucin O-Glycan) Export (MAR11325)
   core 5 [Golgi apparatus] -> core 5 [extracellular]

2952. Core7 (Mucin O-Glycan) Export (MAR11326)
   core 7 [Golgi apparatus] -> core 7 [extracellular]

2953. Core8 (Mucin O-Glycan) Export (MAR11327)
   core 8 [Golgi apparatus] -> core 8 [extracellular]

2954. Dst_Antigen (Mucin O-Glycan) Export (MAR11328)
   disialyl-T antigen [Golgi apparatus] -> disialyl-T antigen [extracellular]

2955. Galactosamine Import (MAR11329)
   D-Galactosamine [extracellular] <-> D-Galactosamine [cytosol]

2956. Menaquinone Secretion/ Uptake (Menaquinone 10) (MAR11330)
   Menaquinone-10 [cytosol] <-> Menaquinone-10 [extracellular]

2957. Menaquinone Secretion/ Uptake (Menaquinone 11) (MAR11331)
   Menaquinone-11 [cytosol] <-> Menaquinone-11 [extracellular]

2958. Menaquinone Secretion/ Uptake (Menaquinone 7) (MAR11332)
   Menaquinone-7 [cytosol] <-> Menaquinone-7 [extracellular]

2959. Menaquinone Secretion/ Uptake (Menaquinone 9) (MAR11333)
   Menaquinone-9 [cytosol] <-> Menaquinone-9 [extracellular]

2960. De-Fuc Form of Pa6 (W/O Peptide Linkage) Transport, Lysosome to Extracellular (MAR11334)
   de-Fuc form of PA6 (wo peptide linkage) [extracellular] <-> de-Fuc form of PA6 (wo peptide linkage) [cytosol]

2961. Stn_Antigen (Mucin O-Glycan) Export (MAR11335)
   sialyl-Tn antigen [Golgi apparatus] -> sialyl-Tn antigen [extracellular]

2962. Lipoamide Transport (MAR11346), EC 3.1.1.23
   lipoamide [extracellular] <-> lipoamide [cytosol]

2963. Transport of Lipoamide, Mitochondrial (MAR11361)
   lipoamide [cytosol] <-> lipoamide [mitochondria]

2964. Transport of F1Alpha, Lysosomal (MAR11354), EC 6.2.1.2
   F1alpha [extracellular] <-> F1alpha [lysosome]

2965. MAR08259
   F1alpha [Golgi apparatus] <-> F1alpha [lysosome]

2966. Transport of F1Alpha, Golgi Apparatus (MAR11355)
   F1alpha [extracellular] <-> F1alpha [Golgi apparatus]

2967. Transport of gncore  1, Golgi Apparatus (MAR11356)
   glcnac-alpha-1,4-core 1 [Golgi apparatus] <-> glcnac-alpha-1,4-core 1 [cytosol]

2968. Extracellular Transport of gncore  1 (MAR11298)
   glcnac-alpha-1,4-core 1 [cytosol] <-> glcnac-alpha-1,4-core 1 [extracellular]

2969. Transport of 3-(4-Hydroxyphenyl)Lactate, Mitochondrial (MAR11357)
   4-hydroxyphenyllactate [cytosol] + H+ [cytosol] <-> H+ [mitochondria] + 4-hydroxyphenyllactate [mitochondria]

2970. Transport of 3-Hydroxy-Isobutyrate, Mitochondrial (MAR11358)
   3-hydroxyisobutyrate [mitochondria] -> 3-hydroxyisobutyrate [cytosol]

2971. Transport of 3-Hydroxy-2-Methylpropanoate, Diffusion (MAR09969), EC 3.1.1.4
   3-hydroxyisobutyrate [cytosol] <-> 3-hydroxyisobutyrate [extracellular]

2972. Transport of 3-Hydroxypropionate, Mitochondrial (MAR11359)
   hydracrylate [cytosol] <-> hydracrylate [mitochondria]

2973. Transport of N-Acetyl-L-Glutamate, Mitochondrial (MAR11360), EC 6.2.1.2
   N-acetyl-L-glutamate [cytosol] <-> N-acetyl-L-glutamate [mitochondria]

2974. Transport of Phosphatidyl Glycerol Phosphate, Mitochondrial (MAR11363), EC 6.2.1.2
   PGP-CL pool [mitochondria] <-> PGP-CL pool [cytosol]

2975. Transport of O-Methylhippurate, Extracellular (MAR11364)
   O-methylhippurate [cytosol] <-> O-methylhippurate [extracellular]

2976. Transport of 5Alpha-Cholest-7-En-3Beta-Ol, Endoplasmatic Reticulum (MAR11370)
   lathosterol [cytosol] <-> lathosterol [endoplasmic reticulum]

2977. Transport of Phosphatidylglycerol, Endoplasmatic Reticulum (MAR11371)
   PG-CL pool [mitochondria] <-> PG-CL pool [cytosol]

2978. Phosphatidylglycerol Transport (MAR01607), EC 3.1.3.18
   PG-CL pool [extracellular] <-> PG-CL pool [cytosol]

2979. Phosphatidylglycerol Transport by ABCa3 (MAR09897)
   ATP [cytosol] + H2O [cytosol] + PG-CL pool [cytosol] -> ADP [cytosol] + H+ [cytosol] + Pi [cytosol] + PG-CL pool [extracellular]
   Genes: V3C99_000981

2980. Transport of Phosphorylase-Limit Dextrin (MAR11372)
   glycogenin G4G4 [cytosol] <-> glycogenin G4G4 [extracellular]

2981. Transport of 3Alpha, 7Alpha-Dihydroxy-5Beta-Cholestanate, Active Transport (MAR11374)
   3alpha,7alpha-dihydroxy-5beta-cholestanate [cytosol] + ATP [cytosol] + H2O [cytosol] -> ADP [cytosol] + H+ [cytosol] + Pi [cytosol] + 3alpha,7alpha-dihydroxy-5beta-cholestanate [extracellular]
   Genes: V3C99_010198 or V3C99_017265 or V3C99_019165

2982. Transport of 3Alpha, 7Alpha-Dihydroxy-5Beta-Cholestanate, Sodium Symport (MAR11375)
   3alpha,7alpha-dihydroxy-5beta-cholestanate [cytosol] + Na+ [cytosol] <-> Na+ [extracellular] + 3alpha,7alpha-dihydroxy-5beta-cholestanate [extracellular]
   Genes: V3C99_000669

2983. Transport of 3Alpha, 7Alpha, 12Alpha-Trihydroxy-5Beta-Cholestanoate, Active Transport (MAR11377)
   3alpha,7alpha,12alpha-trihydroxy-5beta-cholestanate [cytosol] + ATP [cytosol] + H2O [cytosol] -> ADP [cytosol] + H+ [cytosol] + Pi [cytosol] + 3alpha,7alpha,12alpha-trihydroxy-5beta-cholestanate [extracellular]
   Genes: V3C99_010198 or V3C99_017265 or V3C99_019165

2984. Transport of 3Alpha, 7Alpha, 12Alpha-Trihydroxy-5Beta-Cholestanoate, Sodium Symport (MAR11378)
   3alpha,7alpha,12alpha-trihydroxy-5beta-cholestanate [cytosol] + Na+ [cytosol] <-> Na+ [extracellular] + 3alpha,7alpha,12alpha-trihydroxy-5beta-cholestanate [extracellular]
   Genes: V3C99_000669

2985. Transport of 5Beta-Cholestane-3Alpha, 7Alpha, 26-Triol, Active Transport (MAR11380)
   5beta-cholestane-3alpha,7alpha,26-triol [cytosol] + ATP [cytosol] + H2O [cytosol] -> ADP [cytosol] + H+ [cytosol] + Pi [cytosol] + 5beta-cholestane-3alpha,7alpha,26-triol [extracellular]
   Genes: V3C99_010198 or V3C99_017265 or V3C99_019165

2986. Transport of 5Beta-Cholestane-3Alpha, 7Alpha, 26-Triol, Sodium Symport (MAR11381)
   5beta-cholestane-3alpha,7alpha,26-triol [cytosol] + Na+ [cytosol] <-> Na+ [extracellular] + 5beta-cholestane-3alpha,7alpha,26-triol [extracellular]
   Genes: V3C99_000669

2987. Transport of 7-Ketolithocholate, Active Transport (MAR11388)
   ATP [cytosol] + H2O [cytosol] + 7-Ketolithocholate [cytosol] -> ADP [cytosol] + H+ [cytosol] + Pi [cytosol] + 7-Ketolithocholate [extracellular]
   Genes: V3C99_010198 or V3C99_017265 or V3C99_019165

2988. Transport of 7-Ketolithocholate, Sodium Symport (MAR11389)
   Na+ [cytosol] + 7-Ketolithocholate [cytosol] <-> Na+ [extracellular] + 7-Ketolithocholate [extracellular]
   Genes: V3C99_000669

2989. Menaquinone Secretion/ Uptake (Menaquinone 8) (MAR11435)
   Menaquinone-8 [cytosol] <-> Menaquinone-8 [extracellular]

2990. Transport of Phenylpyruvate via Proton Symport (MAR11442)
   H+ [extracellular] + phenylpyruvate [extracellular] <-> H+ [cytosol] + phenylpyruvate [cytosol]
   Genes: V3C99_014962

2991. Transport of Phenylpyruvate via Proton Symport, Mitochondrial (MAR11443)
   H+ [mitochondria] + phenylpyruvate [mitochondria] <-> H+ [cytosol] + phenylpyruvate [cytosol]
   Genes: V3C99_002491 and V3C99_006396

2992. Transport of 3-Methoxy-4-Hydroxymandelate, Mitochondrial (MAR11444)
   vanillylmandelate [mitochondria] -> vanillylmandelate [cytosol]

2993. Transport 3-Methoxy-4-Hydroxymandelate, Extracellular (MAR11445)
   vanillylmandelate [cytosol] -> vanillylmandelate [extracellular]

2994. Transport of Glyoxylate, Extracellular (MAR11447)
   glyoxalate [cytosol] -> glyoxalate [extracellular]

2995. 2-Methylbutyrylglycine Transport, Mitochondrial (MAR11449)
   2-methylbutyrylglycine [mitochondria] -> 2-methylbutyrylglycine [cytosol]

2996. 3-Methyl-Crotonyl-Glycine Transport, Mitochondrial (MAR11452)
   3-methylcrotonoylglycine [mitochondria] -> 3-methylcrotonoylglycine [cytosol]

2997. Isovalerylglycine Transport, Mitochondrial (MAR11455)
   isovalerylglycine [mitochondria] -> isovalerylglycine [cytosol]

2998. Transport of N-Acetyl-Tyrosine into Cytosol (MAR11459)
   N-Acetyl-Tyrosine [mitochondria] -> N-Acetyl-Tyrosine [cytosol]

2999. Secretion of N-Acetyl-Tyrosine (MAR11460)
   N-Acetyl-Tyrosine [cytosol] -> N-Acetyl-Tyrosine [extracellular]

3000. Transport of Succinylacetone (MAR11465)
   Succinylacetone [cytosol] -> Succinylacetone [extracellular]
   Note: ISBN:9780781735452

3001. Transport of Acetyl-Vanilalanine (MAR11471)
   N-Acetylvanilalanine [mitochondria] -> N-Acetylvanilalanine [cytosol]

3002. Secretion of Acetyl-Vanilalanine (MAR11472)
   N-Acetylvanilalanine [cytosol] -> N-Acetylvanilalanine [extracellular]

3003. Secretion of Vanil-Lactate (MAR11473)
   Vanil-Lactate [cytosol] -> Vanil-Lactate [extracellular]

3004. Transport of 2-Hydroxy-3-Methyl-Valerate (MAR11477)
   2-Hydroxy-3-Methyl-Valerate [cytosol] <-> 2-Hydroxy-3-Methyl-Valerate [extracellular]

3005. Transport of 2-Hydroxy-Isovalerate (MAR11480)
   2-Hydroxy-Isovalerate [cytosol] <-> 2-Hydroxy-Isovalerate [extracellular]

3006. Transport of 2-Methyl-3-Hydroxy-Butyrate, Mitochondrial (MAR11483)
   2-Methyl-3-Hydroxy-Butyrate [mitochondria] -> 2-Methyl-3-Hydroxy-Butyrate [cytosol]

3007. Transport of 2-Methyl-3-Hydroxy-Butyrate, Extracellular (MAR11484)
   2-Methyl-3-Hydroxy-Butyrate [cytosol] -> 2-Methyl-3-Hydroxy-Butyrate [extracellular]

3008. Transport of 2-Methyl-3-Oxo-Valerate, Mitochondrial (MAR11488)
   2-Methyl-3-Oxo-Valerate [mitochondria] -> 2-Methyl-3-Oxo-Valerate [cytosol]

3009. Transport of 2-Methyl-3-Hydroxy-Valerate (MAR11490)
   2-Methyl-3-Hydroxy-Valerate [cytosol] -> 2-Methyl-3-Hydroxy-Valerate [extracellular]

3010. Transport of 3-Hydroxy-3-Methyl-Glutarate (MAR11493)
   3-Hydroxy-3-Methyl-Glutarate [cytosol] -> 3-Hydroxy-3-Methyl-Glutarate [extracellular]

3011. Transport of 3-Methyl-Glutaconate, Mitochondrial (MAR11496)
   3-Methyl-Glutaconate [mitochondria] -> 3-Methyl-Glutaconate [cytosol]

3012. Transport of 3-Methyl-Glutaconate, Extracellular (MAR11497)
   3-Methyl-Glutaconate [cytosol] -> 3-Methyl-Glutaconate [extracellular]

3013. Transport of 3-Methyl-Glutarate (MAR11500)
   3-Methyl-Glutarate [cytosol] -> 3-Methyl-Glutarate [extracellular]

3014. Transport of Propionyl-Glycine, Mitochondrial (MAR11503)
   Propionyl-Glycine [mitochondria] -> Propionyl-Glycine [cytosol]

3015. Transport of Propionyl-Glycine, Extracellular (MAR11504)
   Propionyl-Glycine [cytosol] -> Propionyl-Glycine [extracellular]

3016. Transport of Mevalonate-Lactone (MAR11507)
   Mevalonate-Lactone [cytosol] -> Mevalonate-Lactone [extracellular]

3017. Transport of Tiglylglycine, Mitochondrial (MAR11510)
   Tiglyl Glycine [mitochondria] -> Tiglyl Glycine [cytosol]

3018. Transport of Tiglylglycine, Extracellular (MAR11511)
   Tiglyl Glycine [cytosol] -> Tiglyl Glycine [extracellular]

3019. Transport of 3-Hydroxy-Glutarate, Mitochondrial (MAR11516)
   3-Hydroxy-Glutarate [mitochondria] -> 3-Hydroxy-Glutarate [cytosol]
   Note: https://www.springer.com/gp/book/9789400957800

3020. Transport of 3-Hydroxy-Glutarate, Extracellular (MAR11517)
   3-Hydroxy-Glutarate [cytosol] -> 3-Hydroxy-Glutarate [extracellular]
   Note: https://www.springer.com/gp/book/9789400957800

3021. Transport of Glutaconate, Mitochondrial (MAR11522)
   Glutaconate [mitochondria] -> Glutaconate [cytosol]
   Note: https://www.springer.com/gp/book/9789400957800

3022. Transport of Glutaconate, Extracellular (MAR11523)
   Glutaconate [cytosol] -> Glutaconate [extracellular]
   Note: https://www.springer.com/gp/book/9789400957800

3023. Transport of 3-Hydroxy-Isovalerate, Mitochondrial (MAR11526)
   3-Hydroxyisovaleric Acid [mitochondria] -> 3-Hydroxyisovaleric Acid [cytosol]
   Note: ISBN:9783642157196;https://www.springer.com/gp/book/9789400957800

3024. Transport of 3-Hydroxy-Isovalerate, Extracellular (MAR11527)
   3-Hydroxyisovaleric Acid [cytosol] -> 3-Hydroxyisovaleric Acid [extracellular]
   Note: ISBN:9783642157196;https://www.springer.com/gp/book/9789400957800

3025. Transport of 3-Hydroxy-Adipate, Peroxisomal (MAR11531)
   3-Hydroxy-Adipate [peroxisome] -> 3-Hydroxy-Adipate [cytosol]
   Note: https://www.springer.com/gp/book/9789400957800

3026. Transport of 3-Hydroxy-Adipate, Extracellular (MAR11532)
   3-Hydroxy-Adipate [cytosol] -> 3-Hydroxy-Adipate [extracellular]
   Note: https://www.springer.com/gp/book/9789400957800

3027. Transportof 3-Hydroxy-Sebacic Acid, Peroxisomal (MAR11536)
   3-Hydroxy-Sebacic Acid [peroxisome] -> 3-Hydroxy-Sebacic Acid [cytosol]

3028. Transport of 3-Hydroxy-Sebacic Acid, Extracellular (MAR11537), EC 2.3.1.1
   3-Hydroxy-Sebacic Acid [cytosol] -> 3-Hydroxy-Sebacic Acid [extracellular]

3029. Transport of 3-Hydoxy-Suberic Acid, Peroxisomal (MAR11541)
   3-Hydoxy-Suberic Acid [peroxisome] -> 3-Hydoxy-Suberic Acid [cytosol]
   Note: https://www.springer.com/gp/book/9789400957800

3030. Transport of 3-Hydoxy-Suberic Acid, Extracellular (MAR11542)
   3-Hydoxy-Suberic Acid [cytosol] -> 3-Hydoxy-Suberic Acid [extracellular]
   Note: https://www.springer.com/gp/book/9789400957800

3031. Transport of 5-Hydroxy-Hexanoate, Extracellular (MAR11546), EC 2.6.1.2
   5-Hydroxyhexanoic Acid [cytosol] -> 5-Hydroxyhexanoic Acid [extracellular]
   Note: https://www.springer.com/gp/book/9789400957800

3032. Transport of 7-Hydroxy-Octanoate, Extracellular (MAR11549)
   7-Hydroxy-Octanoate [cytosol] -> 7-Hydroxy-Octanoate [extracellular]

3033. Transport of Ethylmalonic Acid (MAR11553)
   Ethylmalonic Acid [cytosol] -> Ethylmalonic Acid [extracellular]

3034. Transport of Hexanoyl-Glycine (MAR11556)
   Hexanoyl-Glycine [cytosol] -> Hexanoyl-Glycine [extracellular]

3035. Transport of Methyl-Succinate (MAR11560)
   Methyl-Succinate [cytosol] -> Methyl-Succinate [extracellular]

3036. Transport of Suberyl-Glycine (MAR11563)
   Suberyl-Glycine [cytosol] -> Suberyl-Glycine [extracellular]

3037. Transport of 4-Hydroxy-Butyrate, Mitochondrial (MAR11566)
   4-Hydroxy-Butyrate [mitochondria] -> 4-Hydroxy-Butyrate [cytosol]

3038. Transport of 4-Hydroxy-Butyrate, Extracellular (MAR11567)
   4-Hydroxy-Butyrate [cytosol] -> 4-Hydroxy-Butyrate [extracellular]

3039. 1-Alkyl 2-Acylglycerol 3-Phosphocholine Transport (MAR11572), EC 3.6.3.44, 3.6.3.1
   1-alkyl-2-lysoglycerol-3-phosphocholine [cytosol] + ATP [cytosol] + H2O [cytosol] -> 1-alkyl-2-lysoglycerol-3-phosphocholine [extracellular] + ADP [cytosol] + H+ [cytosol] + Pi [cytosol]
   Genes: V3C99_001060 or V3C99_003397 or V3C99_006669 or V3C99_008684 or V3C99_010198

3040. Transport of 1-Alkyl 2-Acteylglycerol 3-Phosphocholine (MAR11582), EC 3.6.3.44, 3.6.3.1
   2-acetyl-1-alkyl-sn-glycero-3-phosphocholine [cytosol] + ATP [cytosol] + H2O [cytosol] -> 2-acetyl-1-alkyl-sn-glycero-3-phosphocholine [extracellular] + ADP [cytosol] + H+ [cytosol] + Pi [cytosol]
   Genes: V3C99_001060 or V3C99_003397 or V3C99_006669 or V3C99_008684 or V3C99_010198

3041. Transport of 1-Phosphatidyl-1D-Myo-Inositol (MAR11583), EC 3.6.3.44, 3.6.3.1
   PI pool [cytosol] <-> PI pool [extracellular]

3042. Transport of 1-Palmitoylglycerophosphoinositol (MAR11584)
   1-Palmitoylglycerophosphoinositol [cytosol] <-> 1-Palmitoylglycerophosphoinositol [extracellular]

3043. Transport of 1-Arachidonoylglycerophosphoinositol (MAR11585)
   1-Arachidonoylglycerophosphoinositol [cytosol] <-> 1-Arachidonoylglycerophosphoinositol [extracellular]

3044. Transport of 1-Stearoylglycerophosphoinositol (MAR11586)
   1-Stearoylglycerophosphoinositol [cytosol] <-> 1-Stearoylglycerophosphoinositol [extracellular]

3045. Transport of Sphingomyeline (MAR11629)
   SM pool [cytosol] -> SM pool [extracellular]

3046. Transport of Sphingomyelin (D18:0/24:1) (MAR11630), EC 3.6.3.1
   Sm (D18:0/24:1), Sphingomyelin [cytosol] <-> Sm (D18:0/24:1), Sphingomyelin [extracellular]

3047. Transport of Sphingomyelin (D18:1/14:0) (MAR11631), EC 3.6.3.1
   Sm (D18:1/14:0), Sphingomyelin [cytosol] <-> Sm (D18:1/14:0), Sphingomyelin [extracellular]

3048. Transport of Sphingomyelin (D18:1/15:0) (MAR11632), EC 3.6.3.1
   Sm (D18:1/15:0), Sphingomyelin [cytosol] <-> Sm (D18:1/15:0), Sphingomyelin [extracellular]

3049. Transport of Sphingomyelin (D18:1/16:0) (MAR11633), EC 3.6.3.1
   Sm (D18:1/16:0), Sphingomyelin [cytosol] <-> Sm (D18:1/16:0), Sphingomyelin [extracellular]

3050. Transport of Sphingomyelin (D18:1/16:1) (MAR11634), EC 3.6.3.1
   Sm (D18:1/16:1), Sphingomyelin [cytosol] <-> Sm (D18:1/16:1), Sphingomyelin [extracellular]

3051. Transport of Sphingomyelin (D18:1/17:0) (MAR11635), EC 2.3.1.13, 3.6.3.1
   Sm (D18:1/17:0), Sphingomyelin [cytosol] <-> Sm (D18:1/17:0), Sphingomyelin [extracellular]

3052. Transport of Sphingomyelin (D18:1/18:0) (MAR11636)
   Sm (D18:1/18:0), Sphingomyelin [cytosol] <-> Sm (D18:1/18:0), Sphingomyelin [extracellular]

3053. Transport of Sphingomyelin (D18:1/18:1) (MAR11637)
   Sm (D18:1/18:1), Sphingomyelin [cytosol] <-> Sm (D18:1/18:1), Sphingomyelin [extracellular]

3054. Transport of Sphingomyelin (D18:1/20:0) (MAR11638)
   Sm (D18:1/20:0), Sphingomyelin [cytosol] <-> Sm (D18:1/20:0), Sphingomyelin [extracellular]

3055. Transport of Sphingomyelin (D18:1/20:1) (MAR11639)
   Sm (D18:1/20:1), Sphingomyelin [cytosol] <-> Sm (D18:1/20:1), Sphingomyelin [extracellular]

3056. Transport of Sphingomyelin (D18:1/21:0) (MAR11640)
   Sm (D18:1/21:0), Sphingomyelin [cytosol] <-> Sm (D18:1/21:0), Sphingomyelin [extracellular]

3057. Transport of Sphingomyelin (D18:1/22:0) (MAR11641)
   Sm (D18:1/22:0), Sphingomyelin [cytosol] <-> Sm (D18:1/22:0), Sphingomyelin [extracellular]

3058. Transport of Sphingomyelin (D18:1/22:1) (MAR11642), EC 2.3.1.13
   Sm (D18:1/22:1), Sphingomyelin [cytosol] <-> Sm (D18:1/22:1), Sphingomyelin [extracellular]

3059. Transport of Sphingomyelin (D18:1/23:0) (MAR11643)
   Sm (D18:1/23:0), Sphingomyelin [cytosol] <-> Sm (D18:1/23:0), Sphingomyelin [extracellular]

3060. Transport of Sphingomyelin (D18:0/24:0) (MAR11644)
   Sm (D18:0/24:0), Sphingomyelin [cytosol] <-> Sm (D18:0/24:0), Sphingomyelin [extracellular]

3061. Transport of Sphingomyelin (D18:0/25:0) (MAR11645)
   Sm (D18:0/25:0), Sphingomyelin [cytosol] <-> Sm (D18:0/25:0), Sphingomyelin [extracellular]

3062. Extracellular Transport of Digalactosylceramidesulfate, Active Transport (MAR11648), EC 3.6.3.44
   ATP [cytosol] + digalactosylceramidesulfate [cytosol] + H2O [cytosol] -> ADP [cytosol] + digalactosylceramidesulfate [extracellular] + H+ [cytosol] + Pi [cytosol]
   Genes: V3C99_006669 or V3C99_010198 or V3C99_017265

3063. Transport of 1-Didecanoylglycerophosphoethanolamine (C12:0 Pe), Vescicular (MAR11680), EC 3.6.3.44, 3.6.3.1
   1-Didecanoylglycerophosphoethanolamine (C12:0 Pe) [extracellular] -> 1-Didecanoylglycerophosphoethanolamine (C12:0 Pe) [cytosol]

3064. Transport of 1-Tridecanoylglycerophosphoethanolamine (C13:0 Pe), Vescicular (MAR11681), EC 3.6.3.44, 3.6.3.1
   1-Tridecanoylglycerophosphoethanolamine (C13:0 Pe) [extracellular] -> 1-Tridecanoylglycerophosphoethanolamine (C13:0 Pe) [cytosol]

3065. Transport of 1-Myristoylglycerophosphoethanolamine (C14:0 Pe), Vescicular (MAR11682), EC 3.6.3.44, 3.6.3.1
   1-Myristoylglycerophosphoethanolamine (C14:0 Pe) [extracellular] -> 1-Myristoylglycerophosphoethanolamine (C14:0 Pe) [cytosol]

3066. Transport of 1-Pentadecanoylglycerophosphoethanolamine (C15:0 Pe), Vescicular (MAR11683), EC 3.6.3.44, 3.6.3.1
   1-Pentadecanoylglycerophosphoethanolamine (C15:0 Pe) [extracellular] -> 1-Pentadecanoylglycerophosphoethanolamine (C15:0 Pe) [cytosol]

3067. Transport of 1-Hexadecenoylglycerophosphoethanolamine (C16:1 Pe, Delta 9), Vescicular (MAR11684), EC 3.6.3.44, 3.6.3.1
   1-Hexadecenoylglycerophosphoethanolamine (C16:1 Pe, Delta 9) [extracellular] -> 1-Hexadecenoylglycerophosphoethanolamine (C16:1 Pe, Delta 9) [cytosol]

3068. Transport of 1-Heptadecanoylglycerophosphoethanolamine (C17:0 Pe), Vescicular (MAR11685), EC 3.6.3.44, 3.6.3.1
   1-Heptadecanoylglycerophosphoethanolamine (C17:0 Pe) [extracellular] -> 1-Heptadecanoylglycerophosphoethanolamine (C17:0 Pe) [cytosol]

3069. 1-Eicosatrienoylglycerophosphoethanolamine (Delta 11, 14, 17), Lpe (20:3), Vescicular (MAR11686), EC 3.6.3.44, 3.6.3.1
   1-Eicosatrienoylglycerophosphoethanolamine (Delta 11, 14, 17), Lpe (20:3) [extracellular] -> 1-Eicosatrienoylglycerophosphoethanolamine (Delta 11, 14, 17), Lpe (20:3) [cytosol]

3070. Transport of 1-Docosahexenoylglyceroethanolamine (Delta 4, 7, 10, 13, 16, 19), Lpe (22:6), Vescicular (MAR11687), EC 3.6.3.44, 3.6.3.1
   1-Docosahexenoylglyceroethanolamine (Delta 4, 7, 10, 13, 16, 19), Lpe (22:6) [extracellular] -> 1-Docosahexenoylglyceroethanolamine (Delta 4, 7, 10, 13, 16, 19), Lpe (22:6) [cytosol]

3071. Transport of 2-Linoleoylglycerophosphoethanolamine, Vescicular (MAR11688), EC 3.6.3.44, 3.6.3.1
   2-Linoleoylglycerophosphoethanolamine [extracellular] -> 2-Linoleoylglycerophosphoethanolamine [cytosol]

3072. Transport of 1-Arachidonoyl-Sn-Glycero-3-Phosphoethanolamine, Vescicular (MAR11689), EC 3.6.3.44, 3.6.3.1
   1-Arachidonoyl-Sn-Glycero-3-Phosphoethanolamine [extracellular] -> 1-Arachidonoyl-Sn-Glycero-3-Phosphoethanolamine [cytosol]

3073. Transport of 1-Dihomo-Linolenoylglycerophosphoethanolamine (20:3, Delta 8, 11, 14), Vescicular (MAR11690), EC 3.6.3.44, 3.6.3.1
   1-Dihomo-Linolenoylglycerophosphoethanolamine (20:3, Delta 8, 11, 14) [extracellular] -> 1-Dihomo-Linolenoylglycerophosphoethanolamine (20:3, Delta 8, 11, 14) [cytosol]

3074. Transport of 1-Linoleoylglycerophosphoethanolamine (Delta 9, 12), Vescicular (MAR11691), EC 3.6.3.44, 3.6.3.1
   1-Linoleoylglycerophosphoethanolamine (Delta 9,12) [extracellular] -> 1-Linoleoylglycerophosphoethanolamine (Delta 9,12) [cytosol]

3075. Transport of 1-Oleoylglycerophosphoethanolamine (Delta 9), Vescicular (MAR11692), EC 3.6.3.1
   1-Oleoylglycerophosphoethanolamine (Delta 9) [extracellular] -> 1-Oleoylglycerophosphoethanolamine (Delta 9) [cytosol]

3076. Transport of 1-Palmitoylglycerophosphoethanolamine, Vescicular (MAR11693), EC 3.6.3.1
   1-Palmitoylglycerophosphoethanolamine [extracellular] -> 1-Palmitoylglycerophosphoethanolamine [cytosol]

3077. Transport of 1-Stearoylglycerophosphoethanolamine, Vescicular (MAR11694), EC 3.6.3.1
   1-Stearoylglycerophosphoethanolamine [extracellular] -> 1-Stearoylglycerophosphoethanolamine [cytosol]

3078. Extracellular Transport of Sphingomyeline, Active Transport (MAR11695), EC 3.6.3.44
   ATP [cytosol] + H2O [cytosol] + SM pool [cytosol] -> ADP [cytosol] + H+ [cytosol] + Pi [cytosol] + SM pool [extracellular]
   Genes: V3C99_006669 or V3C99_010198 or V3C99_017265

3079. Transport of Sphingomyelin (D18:0/24:1), Active Transport (MAR11696), EC 3.6.3.44
   ATP [cytosol] + H2O [cytosol] + Sm (D18:0/24:1), Sphingomyelin [cytosol] -> ADP [cytosol] + H+ [cytosol] + Pi [cytosol] + Sm (D18:0/24:1), Sphingomyelin [extracellular]
   Genes: V3C99_006669 or V3C99_010198 or V3C99_017265

3080. Transport of Sphingomyelin (D18:1/14:0), Active Transport (MAR11698), EC 3.6.3.44
   ATP [cytosol] + H2O [cytosol] + Sm (D18:1/14:0), Sphingomyelin [cytosol] -> ADP [cytosol] + H+ [cytosol] + Pi [cytosol] + Sm (D18:1/14:0), Sphingomyelin [extracellular]
   Genes: V3C99_006669 or V3C99_010198 or V3C99_017265

3081. Transport of Sphingomyelin (D18:1/15:0), Active Transport (MAR11700), EC 3.6.3.44
   ATP [cytosol] + H2O [cytosol] + Sm (D18:1/15:0), Sphingomyelin [cytosol] -> ADP [cytosol] + H+ [cytosol] + Pi [cytosol] + Sm (D18:1/15:0), Sphingomyelin [extracellular]
   Genes: V3C99_006669 or V3C99_010198 or V3C99_017265

3082. Transport of Sphingomyelin (D18:1/16:0), Active Transport (MAR11702), EC 3.6.3.44
   ATP [cytosol] + H2O [cytosol] + Sm (D18:1/16:0), Sphingomyelin [cytosol] -> ADP [cytosol] + H+ [cytosol] + Pi [cytosol] + Sm (D18:1/16:0), Sphingomyelin [extracellular]
   Genes: V3C99_006669 or V3C99_010198 or V3C99_017265

3083. Transport of Sphingomyelin (D18:1/16:1), Active Transport (MAR11704), EC 3.6.3.44
   ATP [cytosol] + H2O [cytosol] + Sm (D18:1/16:1), Sphingomyelin [cytosol] -> ADP [cytosol] + H+ [cytosol] + Pi [cytosol] + Sm (D18:1/16:1), Sphingomyelin [extracellular]
   Genes: V3C99_006669 or V3C99_010198 or V3C99_017265

3084. Transport of Sphingomyelin (D18:1/17:0), Active (MAR11706), EC 3.6.3.44
   ATP [cytosol] + H2O [cytosol] + Sm (D18:1/17:0), Sphingomyelin [cytosol] -> ADP [cytosol] + H+ [cytosol] + Pi [cytosol] + Sm (D18:1/17:0), Sphingomyelin [extracellular]
   Genes: V3C99_006669 or V3C99_010198 or V3C99_017265

3085. Transport of Sphingomyelin (D18:1/18:0), Active (MAR11708), EC 3.6.3.44
   ATP [cytosol] + H2O [cytosol] + Sm (D18:1/18:0), Sphingomyelin [cytosol] -> ADP [cytosol] + H+ [cytosol] + Pi [cytosol] + Sm (D18:1/18:0), Sphingomyelin [extracellular]
   Genes: V3C99_006669 or V3C99_010198 or V3C99_017265

3086. Transport of Sphingomyelin (D18:1/18:1), Active (MAR11710), EC 3.6.3.44
   ATP [cytosol] + H2O [cytosol] + Sm (D18:1/18:1), Sphingomyelin [cytosol] -> ADP [cytosol] + H+ [cytosol] + Pi [cytosol] + Sm (D18:1/18:1), Sphingomyelin [extracellular]
   Genes: V3C99_006669 or V3C99_010198 or V3C99_017265

3087. Transport of Sphingomyelin (D18:1/20:0), Active (MAR11712), EC 3.6.3.44
   ATP [cytosol] + H2O [cytosol] + Sm (D18:1/20:0), Sphingomyelin [cytosol] -> ADP [cytosol] + H+ [cytosol] + Pi [cytosol] + Sm (D18:1/20:0), Sphingomyelin [extracellular]
   Genes: V3C99_006669 or V3C99_010198 or V3C99_017265

3088. Transport of Sphingomyelin (D18:1/20:1), Active (MAR11714), EC 3.6.3.44
   ATP [cytosol] + H2O [cytosol] + Sm (D18:1/20:1), Sphingomyelin [cytosol] -> ADP [cytosol] + H+ [cytosol] + Pi [cytosol] + Sm (D18:1/20:1), Sphingomyelin [extracellular]
   Genes: V3C99_006669 or V3C99_010198 or V3C99_017265

3089. Transport of Sphingomyelin (D18:1/21:0), Active (MAR11716), EC 3.6.3.44
   ATP [cytosol] + H2O [cytosol] + Sm (D18:1/21:0), Sphingomyelin [cytosol] -> ADP [cytosol] + H+ [cytosol] + Pi [cytosol] + Sm (D18:1/21:0), Sphingomyelin [extracellular]
   Genes: V3C99_006669 or V3C99_010198 or V3C99_017265

3090. Transport of Sphingomyelin (D18:1/22:0), Active Transport (MAR11718), EC 3.6.3.44
   ATP [cytosol] + H2O [cytosol] + Sm (D18:1/22:0), Sphingomyelin [cytosol] -> ADP [cytosol] + H+ [cytosol] + Pi [cytosol] + Sm (D18:1/22:0), Sphingomyelin [extracellular]
   Genes: V3C99_006669 or V3C99_010198 or V3C99_017265

3091. Transport of Sphingomyelin (D18:1/22:1), Active (MAR11720), EC 3.6.3.44
   ATP [cytosol] + H2O [cytosol] + Sm (D18:1/22:1), Sphingomyelin [cytosol] -> ADP [cytosol] + H+ [cytosol] + Pi [cytosol] + Sm (D18:1/22:1), Sphingomyelin [extracellular]
   Genes: V3C99_006669 or V3C99_010198 or V3C99_017265

3092. Transport of Sphingomyelin (D18:1/23:0), Active (MAR11722), EC 3.6.3.44
   ATP [cytosol] + H2O [cytosol] + Sm (D18:1/23:0), Sphingomyelin [cytosol] -> ADP [cytosol] + H+ [cytosol] + Pi [cytosol] + Sm (D18:1/23:0), Sphingomyelin [extracellular]
   Genes: V3C99_006669 or V3C99_010198 or V3C99_017265

3093. Transport of Sphingomyelin (D18:0/24:0), Active Transport (MAR11724), EC 3.6.3.44
   ATP [cytosol] + H2O [cytosol] + Sm (D18:0/24:0), Sphingomyelin [cytosol] -> ADP [cytosol] + H+ [cytosol] + Pi [cytosol] + Sm (D18:0/24:0), Sphingomyelin [extracellular]
   Genes: V3C99_006669 or V3C99_010198 or V3C99_017265

3094. Transport of Sphingomyelin (D18:0/25:0), Active Transport (MAR11726), EC 3.6.3.44
   ATP [cytosol] + H2O [cytosol] + Sm (D18:0/25:0), Sphingomyelin [cytosol] -> ADP [cytosol] + H+ [cytosol] + Pi [cytosol] + Sm (D18:0/25:0), Sphingomyelin [extracellular]
   Genes: V3C99_006669 or V3C99_010198 or V3C99_017265

3095. Transport of 2-Hydroxy-Isocaproate, Extracellular, Uptake (MAR11728), EC 3.6.3.44
   2-Hydroxy-Isocaproate [extracellular] <-> 2-Hydroxy-Isocaproate [cytosol]

3096. Transport of 2-Hydroxy-Glutarate, Extracellular (MAR11733)
   2-Hydroxy-Glutarate [cytosol] -> 2-Hydroxy-Glutarate [extracellular]

3097. Transport of Glutarate, Extracellular (MAR11735)
   Glutarate [cytosol] -> Glutarate [extracellular]

3098. Transport of 7Z, 10Z-Hexadecadienoic Acid into Extracellular Space (MAR11738)
   ATP [cytosol] + H2O [cytosol] + 7Z,10Z-Hexadecadienoic Acid [cytosol] -> ADP [cytosol] + H+ [cytosol] + Pi [cytosol] + 7Z,10Z-Hexadecadienoic Acid [extracellular]

3099. Transport of 7, 10, 13-Hexadecatrienoic Acid into Extracellular Space (MAR11742)
   ATP [cytosol] + H2O [cytosol] + (Z,Z,Z)-7,10,13-Hexadecatrienoic Acid [cytosol] -> ADP [cytosol] + H+ [cytosol] + Pi [cytosol] + (Z,Z,Z)-7,10,13-Hexadecatrienoic Acid [extracellular]

3100. Transport of Trans-Delta-2-Heptadecanoic Acid, Extracellular (MAR11747)
   ATP [cytosol] + H2O [cytosol] + Trans-Delta-2-Heptadecanoic Acid [cytosol] -> ADP [cytosol] + H+ [cytosol] + Pi [cytosol] + Trans-Delta-2-Heptadecanoic Acid [extracellular]

3101. Transport of Trans, Cis, Cis-2, 11, 14-Eicosatrienoic Acid (MAR11750)
   ATP [cytosol] + H2O [cytosol] + Trans,Cis,Cis-2,11,14-Eicosatrienoic Acid [cytosol] -> ADP [cytosol] + H+ [cytosol] + Pi [cytosol] + Trans,Cis,Cis-2,11,14-Eicosatrienoic Acid [extracellular]

3102. Transport of 5, 8, 11, 14, 17-Eicosapentenoic Acid, Extracellular Space (MAR11754)
   ATP [cytosol] + H2O [cytosol] + 5,8,11,14,17-Eicosapentenoic Acid [cytosol] -> ADP [cytosol] + H+ [cytosol] + Pi [cytosol] + 5,8,11,14,17-Eicosapentenoic Acid [extracellular]

3103. Transport of Androst-4-Ene-3, 17-Dione, Extracellular (MAR11757)
   4-androstene-3,17-dione [cytosol] + ATP [cytosol] + H2O [cytosol] -> ADP [cytosol] + H+ [cytosol] + Pi [cytosol] + 4-androstene-3,17-dione [extracellular]
   Genes: V3C99_006669 or V3C99_010198

3104. Transport of 5Alpha-Androstane-3Alpha, 17Beta-Diol, Extracellular (MAR11761)
   5alpha-androstane-3alpha,17beta-diol [cytosol] + ATP [cytosol] + H2O [cytosol] -> ADP [cytosol] + H+ [cytosol] + Pi [cytosol] + 5alpha-androstane-3alpha,17beta-diol [extracellular]
   Genes: V3C99_006669 or V3C99_010198

3105. Transport of 2-Hydroxyestradiol-17Beta, Extracellular (MAR11762)
   2-hydroxyestradiol-17beta [cytosol] + ATP [cytosol] + H2O [cytosol] -> ADP [cytosol] + H+ [cytosol] + Pi [cytosol] + 2-hydroxyestradiol-17beta [extracellular]
   Genes: V3C99_006669 or V3C99_010198

3106. Transport of 2-Methoxyestrone, Extracellular (MAR11763)
   2-methoxyestrone [cytosol] + ATP [cytosol] + H2O [cytosol] -> ADP [cytosol] + H+ [cytosol] + Pi [cytosol] + 2-methoxyestrone [extracellular]
   Genes: V3C99_006669 or V3C99_010198

3107. Transport of 2-Methoxyestradiol-17Beta, Extracellular (MAR11764)
   2-methoxyestradiol-17beta [cytosol] + ATP [cytosol] + H2O [cytosol] -> ADP [cytosol] + H+ [cytosol] + Pi [cytosol] + 2-methoxyestradiol-17beta [extracellular]
   Genes: V3C99_006669 or V3C99_010198

3108. Transport of 21-Hydroxyallopregnanolone, Extracellular (MAR11765)
   21-hydroxyallopregnanolone [cytosol] + ATP [cytosol] + H2O [cytosol] -> ADP [cytosol] + H+ [cytosol] + Pi [cytosol] + 21-hydroxyallopregnanolone [extracellular]
   Genes: V3C99_006669 or V3C99_010198

3109. Transport of 11-Deoxycortisol, Extracellular (MAR11766)
   11-deoxycortisol [cytosol] + ATP [cytosol] + H2O [cytosol] -> ADP [cytosol] + H+ [cytosol] + Pi [cytosol] + 11-deoxycortisol [extracellular]
   Genes: V3C99_006669 or V3C99_010198

3110. Transport of 11-Deoxycorticosterone, Extracellular (MAR11767)
   11-deoxycorticosterone [cytosol] + ATP [cytosol] + H2O [cytosol] -> ADP [cytosol] + H+ [cytosol] + Pi [cytosol] + 11-deoxycorticosterone [extracellular]
   Genes: V3C99_006669 or V3C99_010198

3111. Transport of Pregnenolone, Extracellular (MAR11768)
   ATP [cytosol] + H2O [cytosol] + pregnenolone [cytosol] -> ADP [cytosol] + H+ [cytosol] + Pi [cytosol] + pregnenolone [extracellular]
   Genes: V3C99_006669 or V3C99_010198

3112. Transport of Allopregnanolone, Extracellular (MAR11769)
   allopregnanolone [cytosol] + ATP [cytosol] + H2O [cytosol] -> ADP [cytosol] + H+ [cytosol] + Pi [cytosol] + allopregnanolone [extracellular]
   Genes: V3C99_006669 or V3C99_010198

3113. Transport of 17Alpha-Hydroxyprogesterone, Extracellular (MAR11770)
   17alpha-hydroxyprogesterone [cytosol] + ATP [cytosol] + H2O [cytosol] -> ADP [cytosol] + H+ [cytosol] + Pi [cytosol] + 17alpha-hydroxyprogesterone [extracellular]
   Genes: V3C99_006669 or V3C99_010198

3114. Transport of 17Alpha-Hydroxypregnenolone, Extracellular (MAR11771)
   17alpha-hydroxypregnenolone [cytosol] + ATP [cytosol] + H2O [cytosol] -> ADP [cytosol] + H+ [cytosol] + Pi [cytosol] + 17alpha-hydroxypregnenolone [extracellular]
   Genes: V3C99_006669 or V3C99_010198

3115. Transport of 5Alpha-Pregnane-3, 20-Dione, Extracellular (MAR11772)
   5alpha-pregnane-3,20-dione [cytosol] + ATP [cytosol] + H2O [cytosol] -> ADP [cytosol] + H+ [cytosol] + Pi [cytosol] + 5alpha-pregnane-3,20-dione [extracellular]
   Genes: V3C99_006669 or V3C99_010198

3116. Transport of Pregnenolone Sulfate, Extracellular (MAR11773)
   ATP [cytosol] + H2O [cytosol] + pregnenolone sulfate [cytosol] -> ADP [cytosol] + H+ [cytosol] + Pi [cytosol] + pregnenolone sulfate [extracellular]
   Genes: V3C99_006669 or V3C99_010198

3117. Transport of 17Alpha-Hydroxypregnenolone Sulfate, Extracellular (MAR11774)
   17alpha-hydroxypregnenolone sulfate [cytosol] + ATP [cytosol] + H2O [cytosol] -> ADP [cytosol] + H+ [cytosol] + Pi [cytosol] + 17alpha-hydroxypregnenolone sulfate [extracellular]
   Genes: V3C99_006669 or V3C99_010198

3118. Transport (ATP-Dependent) into Extracellular Space (MAR11778), EC 3.6.3.44
   4-hydroxy-2-nonenal [cytosol] + ATP [cytosol] + H2O [cytosol] -> ADP [cytosol] + H+ [cytosol] + Pi [cytosol] + 4-hydroxy-2-nonenal [extracellular]
   Genes: V3C99_017265

3119. Transport by Glut-5 Transporter into Extracellular Space (MAR11779)
   D-glucarate [extracellular] <-> D-glucarate [cytosol]
   Genes: V3C99_007931 or V3C99_017719 or V3C99_017759

3120. 2-Hydroxyphenylacetate Proton Symport, Cytosol (MAR11780), EC 3.6.3.44
   2-hydroxyphenylacetate [cytosol] + H+ [cytosol] <-> H+ [extracellular] + 2-hydroxyphenylacetate [extracellular]
   Genes: V3C99_014962

3121. Facilitated Diffusion Through Uniport Oct1 into Extracellular Space (MAR11782), EC 3.6.3.44
   N-methylhistamine [cytosol] <-> N-methylhistamine [extracellular]
   Genes: V3C99_005356

3122. Facilitated Diffusion Through Uniport Oct2 into Extracellular Space (MAR11783)
   N-methylsalsolinol [cytosol] <-> N-methylsalsolinol [extracellular]
   Genes: V3C99_005356

3123. Facilitated Diffusion Through Uniport Oct2 into Extracellular Space (MAR11784), EC 3.6.3.44
   salsolinol [cytosol] <-> salsolinol [extracellular]
   Genes: V3C99_005356

3124. Transport by Monocarboxylate Transporter-2 into Extracellular Space (MAR11785)
   H+ [extracellular] + 2-oxobutyrate [extracellular] <-> 2-oxobutyrate [cytosol] + H+ [cytosol]
   Genes: V3C99_014962

3125. MAR05348
   2-oxobutyrate [cytosol] + H+ [cytosol] -> 2-oxobutyrate [mitochondria] + H+ [mitochondria]
   Genes: V3C99_014962

3126. MAR05349
   2-oxobutyrate [mitochondria] + H+ [inner mitochondria] -> 2-oxobutyrate [cytosol] + H+ [mitochondria]
   Genes: V3C99_014962

3127. Transport by ABCg2 into Extracellular Space (MAR11786), EC 3.6.3.44
   ATP [cytosol] + H2O [cytosol] + protoporphyrin [cytosol] -> ADP [cytosol] + H+ [cytosol] + Pi [cytosol] + protoporphyrin [extracellular]
   Genes: V3C99_002790 or V3C99_008223 or V3C99_008229 or V3C99_008672 or V3C99_008675